Inhibition of voltage gated Ca2+ channels via Gbeta/gamma subunits

Organism: Bos taurus
Source: Reactome R-BTA-997272

Inferred computationally, by protein orthology, from the curated human pathway; names of forms and residue numbers follow that pathway's proteins.

Parent pathway: Activation of GABAB receptors

References, PMID: 20655481, 20655490

Steps in order:

(1) Association of GABA B receptor with G protein beta-gamma subunits
GABBR1:GABBR2:GABA + G-protein beta-gamma complex => GABA B receptor G-protein beta-gamma complex
Compartment: plasma membrane
Enzyme or catalyst: GABBR1:GABBR2:GABA, G protein-coupled GABA receptor activity
Where:
  GABBR1:GABBR2:GABA = complex of GABBR1:GABBR2, GABA
  GABBR1:GABBR2 = complex of GABBR1, GABBR2
  GABA = gamma-aminobutyric acid zwitterion
  G-protein beta-gamma complex = complex of GNB, G-protein gamma subunit
  GNB = any of GNB1, GNB2, GNB3, GNB4, GNB5
  G-protein gamma subunit = any of GNG2, GNG3, GNG4, GNG5, GNG7, GNG8, GNGT2, GNG10, GNG11, GNG12, GNG13, GNGT1
  GABA B receptor G-protein beta-gamma complex = complex of GABBR1:GABBR2:GABA, G-protein beta-gamma complex
References, PMID: 20453851
Follows, from another pathway: GABAB heterodimeric receptor binds GABA (in Class C/3 (Metabotropic glutamate/pheromone receptors))
Followed by: step 2

(2) Binding of Gbeta/gamma to GIRK/Kir3 channels
GABA B receptor G-protein beta-gamma complex + Kir heterotetramers => GABA B receptor G-protein beta-gamma and Kir3 channel complex
Compartment: plasma membrane
Enzyme or catalyst: GABBR1:GABBR2:GABA, G protein-coupled GABA receptor activity
Where:
  Kir heterotetramers = any of Kir2.1:Kirx.x heterotetramer, Kir3 heterotetramer, Kir4.1:Kir5.1 heterotetramer, Kir4.2:Kir5.1 heterotetramer
  Kir2.1:Kirx.x heterotetramer = complex of 2 Kirx.x that interacts with Kir2.1, 2 KCNJ2
  Kirx.x that interacts with Kir2.1 = any of KCNJ10, KCNJ12, KCNJ4, KCNJ16
  Kir3 heterotetramer = complex of 4 Kir3.x channels
  Kir3.x channels = any of KCNJ3, A0A140T868, A0A3Q1MHN1, KCNJ5
  Kir4.1:Kir5.1 heterotetramer = complex of 2 KCNJ10, 2 KCNJ16
  Kir4.2:Kir5.1 heterotetramer = complex of 2 KCNJ15, 2 KCNJ16
  GABA B receptor G-protein beta-gamma and Kir3 channel complex = complex of GABA B receptor G-protein beta-gamma complex, Kir heterotetramers
References, PMID: 20655490
Follows, from another pathway: GABAB heterodimeric receptor binds GABA (in Class C/3 (Metabotropic glutamate/pheromone receptors))
Followed by: step 3

(3) Activation of GIRK/Kir3 Channels
K+ [cytosol] => K+ [extracellular region]
Enzyme or catalyst: GABA B receptor G-protein beta-gamma and Kir3 channel complex [plasma membrane], G-protein activated inward rectifier potassium channel activity (active unit: Kir heterotetramers)
References, PMID: 17185339

Participating genes (29): A0A140T868, A0A3Q1MHN1, GABBR1, GABBR2, GNB1, GNB2, GNB3, GNB4, GNB5, GNG10, GNG11, GNG12, GNG13, GNG2, GNG3, GNG4, GNG5, GNG7, GNG8, GNGT1, GNGT2, KCNJ10, KCNJ12, KCNJ15, KCNJ16, KCNJ2, KCNJ3, KCNJ4, KCNJ5